A KEGG organism pathway
Organism: Verticillium alfalfae (Eukaryotes > Fungi > Ascomycetes > Sordariomycetes)
Derived from the reference map by orthology, which does not show that the pathway is active here.

Reaction sequence 1
1. D-Mannose => D-Mannose 6-phosphate. ATP + D-Mannose <=> ADP + D-Mannose 6-phosphate (R01326, EC 2.7.1.1). Catalysed by hexokinase: VDBG_01639, VDBG_04542, VDBG_08000, VDBG_09876.
2. D-Mannose 6-phosphate <=> D-Mannose 1-phosphate (R01818, EC 5.4.2.8). Catalysed by phosphomannomutase: VDBG_04592.
3. D-Mannose 1-phosphate => GDP-mannose. GTP + D-Mannose 1-phosphate <=> Diphosphate + GDP-mannose (R00885, EC 2.7.7.13). Catalysed by mannose-1-phosphate guanylyltransferase: VDBG_08025, VDBG_10064.

Further reactions
D-Fructose 6-phosphate <=> D-Mannose 6-phosphate. D-Mannose 6-phosphate <=> D-Fructose 6-phosphate (R00772, EC 5.3.1.8). Catalysed by mannose-6-phosphate isomerase: VDBG_02140, VDBG_08406.
D-Fructose => D-Fructose 6-phosphate. ATP + D-Fructose <=> ADP + D-Fructose 6-phosphate (R00760, EC 2.7.1.1). Catalysed by hexokinase: VDBG_01639, VDBG_04542, VDBG_08000, VDBG_09876.
D-Fructose 6-phosphate => D-Fructose 1,6-bisphosphate. ATP + D-Fructose 6-phosphate <=> ADP + D-Fructose 1,6-bisphosphate (R00756, EC 2.7.1.11). Catalysed by 6-phosphofructokinase 1: VDBG_01664.
D-Fructose 1,6-bisphosphate => D-Fructose 6-phosphate. D-Fructose 1,6-bisphosphate + H2O <=> D-Fructose 6-phosphate + Orthophosphate (R00762, EC 3.1.3.11). Catalysed by fructose-1,6-bisphosphatase I: VDBG_08209.
D-Fructose 1,6-bisphosphate <=> D-Glyceraldehyde 3-phosphate. D-Fructose 1,6-bisphosphate <=> Glycerone phosphate + D-Glyceraldehyde 3-phosphate (R01068, EC 4.1.2.13). Catalysed by fructose-bisphosphate aldolase, class II: VDBG_05624, VDBG_09270.
D-Glyceraldehyde 3-phosphate <=> Glycerone phosphate (R01015, EC 5.3.1.1). Catalysed by triosephosphate isomerase (TIM): VDBG_06828, VDBG_07611.
D-Fructose 6-phosphate => beta-D-Fructose 2,6-bisphosphate. ATP + D-Fructose 6-phosphate <=> ADP + beta-D-Fructose 2,6-bisphosphate (R13202, EC 2.7.1.105). Catalysed by 6-phosphofructo-2-kinase: VDBG_03990.
beta-D-Fructose 2,6-bisphosphate => D-Fructose 6-phosphate. beta-D-Fructose 2,6-bisphosphate + H2O <=> D-Fructose 6-phosphate + Orthophosphate (R00763, EC 3.1.3.46). Catalysed by 6-phosphofructo-2-kinase / fructose-2,6-biphosphatase 2: VDBG_04016; 6-phosphofructo-2-kinase / fructose-2,6-biphosphatase 4: VDBG_00154.
D-Fructose => D-Fructose 1-phosphate. ATP + D-Fructose <=> ADP + D-Fructose 1-phosphate (R00866, EC 2.7.1.3). Catalysed by ketohexokinase: VDBG_04219.
D-Fructose 1-phosphate <=> Glycerone phosphate + D-Glyceraldehyde (R02568, EC 4.1.2.13). Catalysed by fructose-bisphosphate aldolase, class II: VDBG_05624, VDBG_09270.
D-Glyceraldehyde => D-Glyceraldehyde 3-phosphate. ATP + D-Glyceraldehyde <=> ADP + D-Glyceraldehyde 3-phosphate (R01059, EC 2.7.1.28). Catalysed by triose/dihydroxyacetone kinase / FAD-AMP lyase (cyclizing): VDBG_07518, VDBG_07610, VDBG_07776.
1,4-beta-D-Mannan => D-Mannose. 1,4-beta-D-Mannan + (n-1) H2O <=> n D-Mannose (R01332, EC 3.2.1.78). Catalysed by mannan endo-1,4-beta-mannosidase: VDBG_03176; mannan endo-1,4-beta-mannosidase: VDBG_03935, VDBG_05535, VDBG_07745, VDBG_09134.
L-Rhamnofuranose => L-Rhamnono-1,4-lactone. L-Rhamnofuranose + NAD+ <=> L-Rhamnono-1,4-lactone + NADH + H+ (R03942, EC 1.1.1.173). Catalysed by L-rhamnose 1-dehydrogenase: VDBG_07058.
L-Rhamnono-1,4-lactone => L-Rhamnonate. L-Rhamnono-1,4-lactone + H2O <=> L-Rhamnonate (R03772, EC 3.1.1.65). Catalysed by L-rhamnono-1,4-lactonase: VDBG_00388.
L-Rhamnonate => 2-Dehydro-3-deoxy-L-rhamnonate. L-Rhamnonate <=> 2-Dehydro-3-deoxy-L-rhamnonate + H2O (R03774, EC 4.2.1.90). Catalysed by L-rhamnonate dehydratase: VDBG_07059.
2-Dehydro-3-deoxy-L-rhamnonate => (S)-Lactaldehyde. 2-Dehydro-3-deoxy-L-rhamnonate <=> (S)-Lactaldehyde + Pyruvate (R02261, EC 4.1.2.53). Catalysed by 2-keto-3-deoxy-L-rhamnonate aldolase: VDBG_07785.
D-Sorbitol <=> D-Fructose. D-Sorbitol + NAD+ <=> D-Fructose + NADH + H+ (R00875, EC 1.1.1.14). Catalysed by L-iditol 2-dehydrogenase: VDBG_00939, VDBG_01940, VDBG_06546.
D-Allose 6-phosphate <=> D-Allulose 6-phosphate (R09030, EC 5.3.1.6). Catalysed by ribose 5-phosphate isomerase B: VDBG_07609.
L-Rhamnose => L-Rhamnono-1,4-lactone. L-Rhamnose + NADP+ <=> L-Rhamnono-1,4-lactone + NADPH + H+ (R10788, EC 1.1.1.377, 1.1.1.378). Catalysed by L-rhamnose 1-dehydrogenase: VDBG_07058.
L-Rhamnose => L-Rhamnono-1,4-lactone. L-Rhamnose + NAD+ <=> L-Rhamnono-1,4-lactone + NADH + H+ (R10995, EC 1.1.1.378). Catalysed by L-rhamnose 1-dehydrogenase: VDBG_07058.
D-Mannitol 1-phosphate <=> D-Fructose 6-phosphate. D-Mannitol 1-phosphate + NAD+ <=> D-Fructose 6-phosphate + NADH + H+ (R00758, EC 1.1.1.17). Catalysed by mannitol-1-phosphate 5-dehydrogenase: VDBG_01173.
Mannitol <=> D-Fructose. Mannitol + NADP+ <=> D-Fructose + NADPH + H+ (R00870, EC 1.1.1.138). Catalysed by mannitol 2-dehydrogenase (NADP+): VDBG_02657.

Name of this pathway: Fructose and mannose metabolism - Verticillium alfalfae
KEGG pathway val00051
Class: Metabolism > Carbohydrate metabolism

Modules complete in this genome
GDP-Man biosynthesis, Man => GDP-Man (M01015)
GDP-Man biosynthesis, Fru-6P => GDP-Man (M01000)
